L-proline biosynthesis in Gordonia jinghuaiqii

Class: Amino-acid biosynthesis. Proteins placed by automatic annotation (unreviewed entries).

Sub-pathway: L-glutamate 5-semialdehyde from L-glutamate
Step 1 of 2: glutamate 5-kinase (EC 2.7.2.11). Genes: proB (H1R19_09910, A0A7D7RTX6)
  L-glutamate + ATP = L-glutamyl 5-phosphate + ADP [RHEA:14877]
Step 2 of 2: glutamate-5-semialdehyde dehydrogenase (EC 1.2.1.41). Genes: proA (H1R19_15500, A0A7D7LS41)
  L-glutamate 5-semialdehyde + phosphate + NADP(+) = L-glutamyl 5-phosphate + NADPH + H(+) [RHEA:19541]

Sub-pathway: L-proline from L-glutamate 5-semialdehyde
Step 1 of 1: pyrroline-5-carboxylate reductase (EC 1.5.1.2). Genes: proC (H1R19_04445, A0A7D7LZ93)
  L-proline + NADP(+) = (S)-1-pyrroline-5-carboxylate + NADPH + 2 H(+) [RHEA:14109]
  L-proline + NAD(+) = (S)-1-pyrroline-5-carboxylate + NADH + 2 H(+) [RHEA:14105]

Not placed at a step:
Other members. Genes: rocD (H1R19_07935, A0A7D7R4U5)
